Organism: Zea mays Ky21
Source: MaizeGDB_E2P2_Ky21 E2P2 pathway table (computationally predicted pathway/genome database)

Steps:
1. a long-chain fatty acyl-CoA + 2 NADPH + 2 H+ => a long-chain fatty alcohol + coenzyme A + 2 NADP+ (EC 1.2.1.84)
   enzyme: alcohol-forming fatty acyl-CoA reductase (NADPH), encoded by Zm00031ab040990, Zm00031ab041000, Zm00031ab182550, Zm00031ab209220, Zm00031ab320390, Zm00031ab418840
2. a long-chain fatty acyl-CoA + a long-chain fatty alcohol => coenzyme A + a long-chain alcohol--long-chain acyl wax ester (EC 2.3.1.75)
   enzyme: long-chain-alcohol O-fatty-acyltransferase, encoded by Zm00031ab083340, Zm00031ab090180, Zm00031ab162410, Zm00031ab164140, Zm00031ab306890, Zm00031ab420340, Zm00031ab442940

Genes (13): Zm00031ab040990, Zm00031ab041000, Zm00031ab182550, Zm00031ab209220, Zm00031ab320390, Zm00031ab418840, Zm00031ab083340, Zm00031ab090180, Zm00031ab162410, Zm00031ab164140, Zm00031ab306890, Zm00031ab420340, Zm00031ab442940

Pathway name: wax esters biosynthesis I

Identifier: PWY-5884
Synonyms: jojoba wax biosynthesis; liquid seed wax biosynthesis
Pathway class: Fatty Acid and Lipid Biosynthesis
Evidence in the reference record: computational

Summary (from the reference record of this pathway):
Seeds of jojoba, a desert shrub contain an unique lipid or esters of very long-chain fatty acids (18:1, 20:1, 22:1) and long-chain alcohols. It is unique among higher plants in that the seed that has storage lipids in the form of liquid wax [PMID 10712527]. The waxes are produced in developing embryos during seed formation. The commercial interest in cultivating this plant for industrial and pharmaceutical use of its wax has lead to the identification of the biosynthetic pathways and some genes have been cloned. Transgenic technology has enabled the engineering of these genes into other plants with promising results. Several U.S patents exists for the enzymes of this pathway given their potential use in industry [PMID 8742713]. This pathway is carried forward by a alcohol forming FAR (fatty acyl-CoA reductase) that is part of the integral membrane, they carry out the reduction of fatty acyl-CoA to a fatty alcohol by a four-electron transfer [PMID 10712526]. NADH or NADPH are used as cofactors, the reaction proceeds through an aldehyde that is not released. These enzymes are distinct from other soluble FAR's that carry out the reduction in a two step electron transfer yielding an aldehyde and a second step is involved in the formation of an alcohol. Jojoba wax synthase shares protein sequence identity with seven Arabidopsis genes, though none have been isolated yet. Co-expression of the enzyme complement of jojoba KCS, FAR and WS in transgenic Arabidopsis plants resulted in the production of large amounts of wax in the seeds. Wax monoester production in mammals seems to be carried out by enzymes that do not have similarities with the plant wax synthases described in this pathway based on the cloning and characterization of wax synthase from mouse preputial glands [PMID 15220349].
